23S rRNA modification in Ferroplasma acidarmanus Fer1

Genome GCF_000152265.2 (Thermoplasmatota); 1 of 12 orthologous groups present.

- RlmE, 23S rRNA U2552 (ribose-2'-O)-methylase RlmE/FtsJ (COG0293; EC 2.1.1.166): FACI_RS05395 (WP_009887120.1, 194 aa)
Not found in this genome: RlmF (COG3129), RlmH (COG1576), RlmJ (COG2961), RlmK (COG1092), RlmL (COG0116), RlmM (COG2933), RlmN (COG0820), RlhA (COG0826), RluA (COG0564), MrnC (COG1939), YhaM (COG3481)
